Nucleotide metabolism

Organism: Capsella rubella
Source: Plant Reactome R-CRU-5655149; GO: nucleotide metabolic process (GO:0009117)

Inferred computationally, by protein orthology, from the curated rice pathway; names of forms and residue numbers follow that pathway's proteins.

Parent pathway: Metabolism and regulation
Contains the pathways:
- PRPP biosynthesis I
- Ureide biosynthesis

Genes (sub-pathways included) (8): Carubv10004017m, Carubv10008910m, Carubv10020175m, Carubv10023367m, Carubv10023577m, Carubv10027998m, Carubv10028072m, Carubv10028624m